UDP-alpha-D-glucuronate biosynthesis in Flavobacterium hydrophilum

Class: Nucleotide-sugar biosynthesis. Proteins placed by automatic annotation (unreviewed entries).

Sub-pathway: UDP-alpha-D-glucuronate from UDP-alpha-D-glucose
Step 1 of 1: UDP-glucose 6-dehydrogenase (EC 1.1.1.22). Genes: DMB68_16530 (A0A2V4BYE9)
  UDP-alpha-D-glucose + 2 NAD(+) + H2O = UDP-alpha-D-glucuronate + 2 NADH + 3 H(+) [RHEA:23596]
